Tetrahydrofolate biosynthesis in Morganella psychrotolerans

Class: Cofactor biosynthesis. Proteins placed by automatic annotation (unreviewed entries).

Sub-pathway: 2-amino-4-hydroxy-6-hydroxymethyl-7,8-dihydropteridine diphosphate from 7,8-dihydroneopterin triphosphate
Step 3 of 4: dihydroneopterin aldolase (EC 4.1.2.25); 7,8-dihydroneopterin epimerase (EC 5.1.99.8). Genes: AYY18_04150 (A0A1B8HNR4)
  7,8-dihydroneopterin = 6-hydroxymethyl-7,8-dihydropterin + glycolaldehyde [RHEA:10540]
  7,8-dihydroneopterin = 7,8-dihydromonapterin [RHEA:45328]

Sub-pathway: 7,8-dihydrofolate from 2-amino-4-hydroxy-6-hydroxymethyl-7,8-dihydropteridine diphosphate and 4-aminobenzoate
Step 1 of 2: dihydropteroate synthase (EC 2.5.1.15). Genes: AYY18_12875 (A0A1B8GZM1)
  (7,8-dihydropterin-6-yl)methyl diphosphate + 4-aminobenzoate = 7,8-dihydropteroate + diphosphate [RHEA:19949]
Step 2 of 2: tetrahydrofolate synthase (EC 6.3.2.17); dihydrofolate synthase (EC 6.3.2.12). Genes: AYY18_01750 (A0A1B8HUT9)
  (6S)-5,6,7,8-tetrahydrofolyl-(gamma-L-Glu)(n) + L-glutamate + ATP = (6S)-5,6,7,8-tetrahydrofolyl-(gamma-L-Glu)(n+1) + ADP + phosphate + H(+) [RHEA:10580]
  7,8-dihydropteroate + L-glutamate + ATP = 7,8-dihydrofolate + ADP + phosphate + H(+) [RHEA:23584]
  (6R)-5,10-methylenetetrahydrofolyl-(gamma-L-Glu)(n) + L-glutamate + ATP = (6R)-5,10-methylenetetrahydrofolyl-(gamma-L-Glu)(n+1) + ADP + phosphate + H(+) [RHEA:51912]
  10-formyltetrahydrofolyl-(gamma-L-Glu)(n) + L-glutamate + ATP = 10-formyltetrahydrofolyl-(gamma-L-Glu)(n+1) + ADP + phosphate + H(+) [RHEA:51904]

Sub-pathway: 5,6,7,8-tetrahydrofolate from 7,8-dihydrofolate
Step 1 of 1: dihydrofolate reductase (EC 1.5.1.3). Genes: folA (AYY18_13235, A0A1B8HTP9)
  (6S)-5,6,7,8-tetrahydrofolate + NADP(+) = 7,8-dihydrofolate + NADPH + H(+) [RHEA:15009]

Not placed at a step:
Other members. Genes: AYY18_07225 (A0A1B8HB11)
